MapMan bin: Protein modification > phosphorylation > TKL protein kinase superfamily > URK kinase families > protein kinase (URK-3)
Species: Brassica napus
Database: MapMan bin assignment (PLAZA 5.0)
Identifier: 18.4.1.29.3
Parent bin: Protein modification > phosphorylation > TKL protein kinase superfamily > URK kinase families

Genes assigned to this bin (2):
- A03p25770
- C03p30710
